Organism: Helicobacter valdiviensis. Proteins placed by automatic annotation (unreviewed entries).

Member: aconitate hydratase (EC 4.2.1.3); 2-methylisocitrate dehydratase (EC 4.2.1.99). Genes: B6S12_01515 (A0A2W6MY39)
  citrate = D-threo-isocitrate [RHEA:10336]
  (2S,3R)-3-hydroxybutane-1,2,3-tricarboxylate = 2-methyl-cis-aconitate + H2O [RHEA:17941]

Pathway: propanoate degradation (organic acid metabolism) in Helicobacter valdiviensis.
